Gluconeogenesis in Thiohalocapsa PB-PSB1

Genome GCA_016745215.1 (Gammaproteobacteria); 4 of 6 orthologous groups present.

- PpsA, Phosphoenolpyruvate synthase/pyruvate phosphate dikinase (COG0574; EC 2.7.9.1;EC 2.7.9.2): N838_09830 (QQO53609.1, 924 aa), N838_20770 (QQO55420.1, 792 aa)
  pyruvate + phosphate + ATP = phosphoenolpyruvate + AMP + diphosphate + H(+); pyruvate + ATP + H2O = phosphoenolpyruvate + AMP + phosphate + 2 H(+)
- PckG, Phosphoenolpyruvate carboxykinase, GTP-dependent (COG1274; EC 4.1.1.32): N838_28665 (QQO56748.1, 620 aa)
  oxaloacetate + GTP = phosphoenolpyruvate + GDP + CO2
- Fbp, Fructose-1,6-bisphosphatase (COG0158; EC 3.1.3.11): N838_05365 (QQO52885.1, 336 aa)
  beta-D-fructose 1,6-bisphosphate + H2O = beta-D-fructose 6-phosphate + phosphate
- SuhB, Archaeal fructose-1,6-bisphosphatase (COG0483; EC 3.1.3.11): N838_01090 (QQO52182.1, 274 aa), N838_24175 (QQO58065.1, 265 aa)
  beta-D-fructose 1,6-bisphosphate + H2O = beta-D-fructose 6-phosphate + phosphate
Not found in this genome: PckA (COG1866), FbpC (COG3855)
